A KEGG organism pathway
Organism: Nguyenibacter sp. L1 (Prokaryotes > Bacteria > Alphaproteobacteria > Nguyenibacter)
Projected from a reference pathway through KEGG orthologs, so not all of it need apply to this organism.

## Reactions
* L-Leucine <=> 4-Methyl-2-oxopentanoate. L-Leucine + 2-Oxoglutarate <=> 4-Methyl-2-oxopentanoate + L-Glutamate (R01090, EC 2.6.1.42). Catalysed by branched-chain amino acid aminotransferase: QN315_03455, QN315_11330.
* Enzyme N6-(dihydrolipoyl)lysine => Enzyme N6-(lipoyl)lysine. Enzyme N6-(dihydrolipoyl)lysine + NAD+ <=> Enzyme N6-(lipoyl)lysine + NADH + H+ (R07618, EC 1.8.1.4). Catalysed by dihydrolipoyl dehydrogenase: lpdA (QN315_00635), lpdA (QN315_10195).
* 2-Methylacetoacetyl-CoA => Propanoyl-CoA + Acetyl-CoA. Propanoyl-CoA + Acetyl-CoA <=> CoA + 2-Methylacetoacetyl-CoA (R00927, EC 2.3.1.16). Catalysed by acetyl-CoA acyltransferase: QN315_04200.
* Acetyl-CoA <=> Acetoacetyl-CoA. 2 Acetyl-CoA <=> CoA + Acetoacetyl-CoA (R00238, EC 2.3.1.16, 2.3.1.9). Catalysed by acetyl-CoA C-acetyltransferase: QN315_12845; acetyl-CoA acyltransferase: QN315_04200.
* (S)-3-Hydroxyisobutyrate <=> (S)-Methylmalonate semialdehyde. (S)-3-Hydroxyisobutyrate + NAD+ <=> (S)-Methylmalonate semialdehyde + NADH + H+ (R05066, EC 1.1.1.31). Catalysed by 3-hydroxyisobutyrate dehydrogenase: QN315_05765.
* (S)-Methylmalonate semialdehyde => Methylmalonate. (S)-Methylmalonate semialdehyde + NAD+ + H2O <=> Methylmalonate + NADH + H+ (R03869, EC 1.2.1.3). Catalysed by aldehyde dehydrogenase (NAD+): QN315_12610.
* L-Valine <=> 3-Methyl-2-oxobutanoic acid. L-Valine + 2-Oxoglutarate <=> 3-Methyl-2-oxobutanoic acid + L-Glutamate (R01214, EC 2.6.1.42). Catalysed by branched-chain amino acid aminotransferase: QN315_03455, QN315_11330.
* L-Isoleucine <=> (S)-3-Methyl-2-oxopentanoic acid. L-Isoleucine + 2-Oxoglutarate <=> (S)-3-Methyl-2-oxopentanoic acid + L-Glutamate (R02199, EC 2.6.1.42). Catalysed by branched-chain amino acid aminotransferase: QN315_03455, QN315_11330.
* L-3-Aminoisobutanoate <=> (S)-Methylmalonate semialdehyde. L-Alanine + (S)-Methylmalonate semialdehyde <=> Pyruvate + L-3-Aminoisobutanoate (R04187, EC 2.6.1.18). Catalysed by beta-alanine--pyruvate transaminase: QN315_01185.
* L-3-Aminoisobutanoate <=> (S)-Methylmalonate semialdehyde. L-3-Aminoisobutanoate + 2-Oxoglutarate <=> (S)-Methylmalonate semialdehyde + L-Glutamate (R04188, EC 2.6.1.22). Catalysed by 4-aminobutyrate aminotransferase / (S)-3-amino-2-methylpropionate transaminase / 5-aminovalerate transaminase: gabT (QN315_08560).

The pathway described above: Valine, leucine and isoleucine degradation - Nguyenibacter sp. L1
KEGG pathway ngu00280
Class: Metabolism > Amino acid metabolism
